L-tyrosine biosynthesis in Paenibacillus cremeus

Class: Amino-acid biosynthesis. Proteins placed by automatic annotation (unreviewed entries).

Sub-pathway: (4-hydroxyphenyl)pyruvate from prephenate (NAD(+) route)
Step 1 of 1: prephenate dehydrogenase (EC 1.3.1.12). Genes: FPZ49_02690 (A0A559KHL5)
  prephenate + NAD(+) = 3-(4-hydroxyphenyl)pyruvate + CO2 + NADH [RHEA:13869]
